Methylglyoxal degradation in Candidatus Pantoea deserta

Class: Secondary metabolite metabolism. Proteins placed by automatic annotation (unreviewed entries).

Sub-pathway: (R)-lactate from methylglyoxal
Step 1 of 2: lactoylglutathione lyase (EC 4.4.1.5). Genes: BBB56_15165 (A0A3N4NZY6)
  (R)-S-lactoylglutathione = methylglyoxal + glutathione [RHEA:19069]
Step 2 of 2: hydroxyacylglutathione hydrolase (EC 3.1.2.6). Genes: gloB (BBB56_02645, A0A3N4P900)
  an S-(2-hydroxyacyl)glutathione + H2O = a 2-hydroxy carboxylate + glutathione + H(+) [RHEA:21864]
